Organism: Oryza alta
Source: MapMan bin assignment (PLAZA 5.0)

Genes assigned to this bin (9):
GWHGAZTO033656, GWHGAZTO082655, GWHGAZTO082648, GWHGAZTO033648, GWHGAZTO054188, GWHGAZTO040338, GWHGAZTO082643, GWHGAZTO082659, GWHGAZTO033646

MapMan bin: Phytohormone action > signalling peptides > CRP (cysteine-rich-peptide) category > STIG1-peptide activity > STIG1/GRI-precursor polypeptide
Identifier: 11.10.2.2.1
Parent bin: Phytohormone action > signalling peptides > CRP (cysteine-rich-peptide) category > STIG1-peptide activity
